A KEGG organism pathway
Organism: Flavobacterium crocinum (Prokaryotes > Bacteria > Bacteroidota > Flavobacterium)
Derived from the reference map by orthology, which does not show that the pathway is active here.

Genes:
HYN56_08115: glycosyl hydrolase [K01201; EC 3.2.1.45]
HYN56_08120: glycosyl hydrolase [K01201; EC 3.2.1.45]
HYN56_08125: glucosylceramidase [K01201; EC 3.2.1.45]
HYN56_08140: glucosylceramidase [K01201; EC 3.2.1.45]
HYN56_05910: aminopeptidase [K01372; EC 3.4.22.40]
HYN56_05655: histidine ammonia-lyase [K01745; EC 4.3.1.3]
hutH (HYN56_14105): histidine ammonia-lyase [K01745; EC 4.3.1.3]

Name of this pathway: Cornified envelope formation - Flavobacterium crocinum
KEGG pathway fcr04382
Class: Organismal Systems > Development and regeneration
